Target: Czib
Organism: Rattus norvegicus (translated from human by orthology)
Identifier: A0A8I6AR96

Regulation collected from pathway and interaction resources:
Myc (Myc proto-oncogene protein) regulates transcription of Czib [HTRIdb; PMID 18414489]